Klebsiella oxytoca 2024CK-01388

Carbohydrate-active enzymes of this genome, by CAZy family (locus or protein name [GenBank protein]).
Taxonomy ID: 571
Lineage: cellular organisms; Bacteria; Pseudomonadati; Pseudomonadota; Gammaproteobacteria; Enterobacterales; Enterobacteriaceae; Klebsiella
Glycoside Hydrolases (GH) in 84 proteins; GlycosylTransferases (GT) in 46 proteins; Polysaccharide Lyases (PL) in 7 proteins; Carbohydrate Esterases (CE) in 5 proteins; Auxiliary Activitys (AA) in 1 proteins; Carbohydrate-Binding Modules (CBM) in 20 proteins

GH1 (9): ACFF29_05880 [XLC65539.1]; ACFF29_20325 [XLC63057.1]; ACFF29_05795 [XLC65522.1]; ACFF29_08805 [XLC66064.1]; ACFF29_07085 [XLC65762.1]; ACFF29_12565 [XLC66735.1]; ACFF29_18460 [XLC62717.1]; ACFF29_04835 [XLC65339.1]; ACFF29_04065 [XLC65203.1]
GH2 (2): ACFF29_03160 (EbgA) [XLC65032.1]; ACFF29_13160 [XLC66846.1]
GH3 (4): ACFF29_15905 [XLC62235.1]; ACFF29_16860 (NagZ) (fragment) [XLC67171.1]; ACFF29_08845 (BglX) [XLC66072.1]; ACFF29_10790 [XLC66418.1]
GH4 (6): ACFF29_09580 [XLC66207.1]; ACFF29_25730 [XLC64054.1]; ACFF29_16040 [XLC62262.1]; ACFF29_00440 [XLC64519.1]; ACFF29_25080 [XLC63933.1]; ACFF29_00100 [XLC64459.1]
GH5+CBM35 (1): ACFF29_05790 [XLC67059.1]
GH8 (2): ACFF29_01065 [XLC64638.1]; ACFF29_01115 (BcsZ) [XLC64648.1]
GH13 (6): ACFF29_25070 (TreC) [XLC63931.1]; ACFF29_14120 (TreY) [XLC61908.1]; ACFF29_12245 [XLC66675.1]; ACFF29_00850 [XLC64598.1]; ACFF29_12215 [XLC66670.1]; ACFF29_09930 (AmyA) [XLC66265.1]
GH18 (1): ACFF29_16260 [XLC62305.1]
GH18+CBM5 (2): ACFF29_23825 [XLC63705.1]; ACFF29_19785 [XLC62955.1]
GH19 (1): ACFF29_11420 [XLC66528.1]
GH19+CBM73 (1): ACFF29_22755 [XLC63500.1]
GH23 (5): ACFF29_25990 [XLC64103.1]; ACFF29_03685 (MltC) [XLC65130.1]; ACFF29_10770 (EmtA) [XLC66414.1]; ACFF29_06775 (MltF) [XLC65701.1]; ACFF29_23975 (SltY) [XLC63734.1]
GH23+CBM50+CBM50 (1): ACFF29_22585 (MltD) [XLC63474.1]
GH24 (3): ACFF29_01175 [XLC64659.1]; ACFF29_16460 [XLC62342.1]; ACFF29_20715 [XLC63132.1]
GH28 (2): ACFF29_20460 [XLC63083.1]; ACFF29_22050 [XLC63380.1]
GH31 (2): ACFF29_18435 [XLC62712.1]; ACFF29_00430 (YicI) [XLC64517.1]
GH32 (2): ACFF29_20300 [XLC63053.1]; ACFF29_04770 [XLC65329.1]
GH33 (1): ACFF29_13310 [XLC66875.1]
GH36 (1): ACFF29_27385 [XLC64342.1]
GH37 (2): ACFF29_01185 [XLC64661.1]; ACFF29_10775 [XLC66415.1]
GH42 (1): ACFF29_21255 [XLC63231.1]
GH43 (1): ACFF29_23235 [XLC63591.1]
GH43+CBM91 (3): ACFF29_03070 [XLC65017.1]; ACFF29_15540 [XLC62171.1]; ACFF29_03520 [XLC65099.1]
GH53 (1): ACFF29_21260 [XLC63232.1]
GH63 (1): ACFF29_03135 (YgjK) [XLC65028.1]
GH77 (1): ACFF29_01700 (MalQ) [XLC64758.1]
GH78 (1): ACFF29_14605 [XLC61997.1]
GH88 (1): ACFF29_27465 [XLC64358.1]
GH91 (1): ACFF29_27355 [XLC64336.1]
GH102 (1): ACFF29_05195 (MltA) [XLC65407.1]
GH103 (1): ACFF29_05960 (MltB) [XLC65555.1]
GH105 (1): ACFF29_10100 [XLC66290.1]
GH108 (2): ACFF29_23835 [XLC63707.1]; ACFF29_15280 [XLC62126.1]
GH127 (1): ACFF29_07985 [XLC65908.1]
GH186 (2): ACFF29_17110 (MdoG) [XLC62464.1]; ACFF29_14900 [XLC62053.1]
GHnc (3): ACFF29_00855 [XLC64599.1]; ACFF29_29060 [XLC67376.1]; ACFF29_15720 [XLC62206.1]
GT2 (10): ACFF29_00715 [XLC64573.1]; ACFF29_01385 (ArnC) [XLC64697.1]; ACFF29_01105 (BcsA) [XLC64646.1]; ACFF29_06330 [XLC65620.1]; ACFF29_22425 [XLC63444.1]; ACFF29_17105 (MdoH) [XLC62463.1]; ACFF29_09270 [XLC66149.1]; ACFF29_00650 [XLC64560.1]; ACFF29_00640 [XLC64558.1]; ACFF29_01045 (BcsA) [XLC64635.1]
GT4 (10): ACFF29_00660 [XLC64562.1]; ACFF29_22435 [XLC63446.1]; ACFF29_00655 [XLC64561.1]; ACFF29_17690 [XLC62568.1]; ACFF29_22430 [XLC63445.1]; ACFF29_09260 [XLC66147.1]; ACFF29_09360 [XLC66166.1]; ACFF29_09365 [XLC66167.1]; ACFF29_09255 [XLC66146.1]; ACFF29_09265 [XLC66148.1]
GT4+GT4 (1): ACFF29_09355 [XLC66165.1]
GT5 (1): ACFF29_01645 (GlgA) [XLC64747.1]
GT9 (5): ACFF29_00665 (RfaQ) [XLC64563.1]; ACFF29_00675 [XLC64565.1]; ACFF29_00695 (RfaF) [XLC64569.1]; ACFF29_00690 (RfaC) [XLC64568.1]; ACFF29_16310 [XLC67167.1]
GT19 (1): ACFF29_22775 (LpxB) [XLC63504.1]
GT20 (1): ACFF29_10080 (OtsA) [XLC66286.1]
GT26 (1): ACFF29_26835 (WecG) [XLC64245.1]
GT28 (1): ACFF29_23335 (MurG) [XLC63611.1]
GT30 (1): ACFF29_00645 (WaaA) [XLC64559.1]
GT35 (2): ACFF29_01650 (GlgP) [XLC64748.1]; ACFF29_01695 (MalP) [XLC64757.1]
GT51 (4): ACFF29_22940 (MrcB) [XLC63535.1]; ACFF29_06940 (PbpC) [XLC65733.1]; ACFF29_02530 (MtgA) [XLC64916.1]; ACFF29_01735 (MrcA) [XLC64765.1]
GT56 (1): ACFF29_26845 [XLC64247.1]
GT73 (1): ACFF29_00685 [XLC64567.1]
GT83 (1): ACFF29_01400 (ArnT) [XLC64700.1]
GT84+GH189+GH94 (1): ACFF29_07735 [XLC65866.1]
GT119 (2): ACFF29_19495 (MrdB) [XLC62901.1]; ACFF29_23340 (FtsW) [XLC63612.1]
GT120 (1): ACFF29_26840 (WzyE) [XLC64246.1]
GT121 (1): ACFF29_00680 [XLC64566.1]
PL2 (1): ACFF29_17420 [XLC62520.1]
PL9 (1): ACFF29_27765 [XLC64411.1]
PL17 (1): ACFF29_10460 [XLC66360.1]
PL22 (2): ACFF29_04745 [XLC65324.1]; ACFF29_04780 [XLC67052.1]
PL38 (2): ACFF29_10465 [XLC66361.1]; ACFF29_10490 [XLC67108.1]
CE4 (1): ACFF29_17480 (PuuE) [XLC62531.1]
CE8 (2): ACFF29_18755 [XLC62771.1]; ACFF29_14760 [XLC62025.1]
CE9 (1): ACFF29_19335 (NagA) [XLC62877.1]
CE11 (1): ACFF29_23305 (LpxC) [XLC63605.1]
AA10+CBM73 (1): ACFF29_25040 (GbpA) [XLC63926.1]
CBM34+GH13 (1): ACFF29_21815 (MalZ) [XLC67213.1]
CBM41+CBM48+GH13 (1): ACFF29_22955 (PulA) [XLC63538.1]
CBM48+GH13 (4): ACFF29_01635 (GlgX) [XLC64745.1]; ACFF29_14115 (GlgX) [XLC61907.1]; ACFF29_01630 (GlgB) [XLC64744.1]; ACFF29_14125 (TreZ) [XLC61909.1]
CBM50 (4): ACFF29_10195 (MepM) [XLC66309.1]; ACFF29_17585 (LysM) [XLC62549.1]; ACFF29_05525 (NlpD) [XLC65472.1]; ACFF29_04155 (ActS) [XLC65219.1]